Pathway: Exopolysaccharide biosynthesis - Bradyrhizobium genosp. P
KEGG pathway bgep00543
Organism: Bradyrhizobium genosp. P (Prokaryotes > Bacteria > Alphaproteobacteria > Bradyrhizobium)
Projected from a reference pathway through KEGG orthologs, so not all of it need apply to this organism.
Class: Metabolism > Glycan biosynthesis and metabolism

Extracellular polysaccharides or exopolysaccharides (EPS) are diverse macromolecules synthesized by microorganisms and secreted into the surrounding environment. Major parts of biofilms for bacterial communities are formed by exopolysaccharides, such as colonic acid, alginate, Psl polysaccharide, poly-N-acetyl-glucosamine and vibrio polysaccharide. Other examples of EPSs include amylovoran and stewartan in plant-pathogenic bacteria, as well as industrially used xanthan.

Genes:
  ACP2YO_30835: glycosyltransferase family 4 protein [K21001]
  cysE (ACP2YO_18090): (GenBank) serine O-acetyltransferase [K00640; EC 2.3.1.30]
  ACP2YO_30790: glycosyltransferase [K25889]
  ACP2YO_30805: glycosyltransferase family 2 protein [K25890]
  ACP2YO_30845: acyltransferase family protein [K16568]
  ACP2YO_19905: glycosyltransferase family 2 protein [K25905]
